Sterol biosynthesis

Organism: Triticum turgidum
Source: Plant Reactome R-TTU-1119370; GO: sterol biosynthetic process (GO:0016126)

Inferred computationally, by protein orthology, from the curated rice pathway; names of forms and residue numbers follow that pathway's proteins.

Part of: Secondary metabolism

Steps, following the curated links (steps without a link are placed after those that make their inputs):

1. Sterol 14-demethylase
Reaction: NADPH + O2 + obtusifoliol + H+ -> H2O + NADP+ + HCOOH + (4alpha)-methyl-(5alpha)-ergosta-8,14,24(28)-trien-3beta-ol
Location: cytosol
Enzyme or catalyst: Homologues of cytochrome P450 (LOC_OS05G34380.1), sterol 14-demethylase activity (EC 1.14.14.154)
Where:
  HCOOH = formate
  Homologues of cytochrome P450 (LOC_OS05G34380.1) = any of TRITD2Bv1G011500, TRITD2Bv1G011570, TRITD5Av1G002640, TRITD3Bv1G212440, TRITD4Bv1G205420, TRITD5Av1G002500, TRITD5Bv1G011640, TRITD5Bv1G001780, TRITD5Av1G258030, TRITD5Av1G002510, TRITD5Av1G002490, TRITD5Bv1G001900, TRITD5Bv1G001890, TRITD3Bv1G273200, TRITD4Bv1G198900
Next: step 2

2. (4alpha)-methyl-(5alpha)-ergosta-8,14,24(28)-trien-3beta-ol+NADPH->4alpha-methylfecosterol+NADP+
Reaction: (4alpha)-methyl-(5alpha)-ergosta-8,14,24(28)-trien-3beta-ol + NADPH -> 4alpha-methylfecosterol + NADP+
Location: cytosol
Enzyme or catalyst: Homologues of delta14-sterol reductase (LOC_OS01G25189.1), Delta14-sterol reductase activity (EC 1.3.1.70)
Where:
  Homologues of delta14-sterol reductase (LOC_OS01G25189.1) = any of TRITD1Av1G220910, TRITD1Bv1G218560
Next: step 3

3. 4alpha-methylfecosterol->24-methylenelophenol
Reaction: 4alpha-methylfecosterol -> 24-methylenelophenol
Location: cytosol
Enzyme or catalyst: Homologues of 3-beta-hydroxysteroid-Delta-isomerase (LOC_OS01G01369.1), cholestenol delta-isomerase activity (EC 5.3.3.5)
Where:
  24-methylenelophenol = 24-methylidenelophenol
  Homologues of 3-beta-hydroxysteroid-Delta-isomerase (LOC_OS01G01369.1) = any of TRITD3Bv1G026510, TRITD3Av1G022680
Next: step 4

4. 24-methylenesterol C-methyltransferase
Reaction: 24-methylenelophenol + AdoMet -> 24-ethylidenelophenol + AdoHcy
Location: cytosol
Enzyme or catalyst: Homologues of C-methyltransferase (LOC_OS03G04340.1), 24-methylenesterol C-methyltransferase activity (EC 2.1.1.143)
Where:
  AdoMet = S-adenosyl-L-methionine zwitterion
  24-ethylidenelophenol = (Z)-24-ethylidenelophenol
  AdoHcy = S-adenosyl-L-homocysteine zwitterion
  Homologues of C-methyltransferase (LOC_OS03G04340.1) = any of TRITD4Bv1G187740, TRITD1Bv1G127810, TRITD1Av1G133430, TRITD5Av1G241620

5. Farnesyl-diphosphate farnesyltransferase
Reaction: FAPP -> PPi + PSQPP
Location: cytosol
Enzyme or catalyst: Homologues of squalene synthetase (LOC_OS03G59040.1), obsolete farnesyl-diphosphate farnesyltransferase activity (EC 2.5.1.21)
Where:
  FAPP = 2-trans,6-trans-farnesyl diphosphate(3-)
  PSQPP = presqualene diphosphate
  Homologues of squalene synthetase (LOC_OS03G59040.1) = any of TRITD5Bv1G224050, TRITD5Av1G224400
Next: step 6

6. presqualene diphosphate+NAD(P)H->squalene+NAD(P)++diphosphate
Reaction: PSQPP + NAD(P)H -> SQNE + NAD(P)+ + PPi
Location: cytosol
Enzyme or catalyst: Homologues of squalene synthetase (LOC_OS03G59040.1), obsolete farnesyl-diphosphate farnesyltransferase activity (EC 2.5.1.21)
Where:
  NAD(P)H = any of NADH, NADPH
  SQNE = squalene
  NAD(P)+ = any of NAD+, NADP+

7. S-adenosyl-L-methionine+cycloartenol->S-adenosyl-L-homocysteine+24-methylenecycloartenol
Reaction: AdoMet + cycloartenol -> AdoHcy + 24-methylenecycloartenol
Location: cytosol
Enzyme or catalyst: Homologues of cycloartenol-C-24-methyltransferase 1 (LOC_OS07G10600.1), sterol 24-C-methyltransferase activity (EC 2.1.1.41)
Where:
  Homologues of cycloartenol-C-24-methyltransferase 1 (LOC_OS07G10600.1) = any of TRITD5Av1G243600, TRITD4Bv1G191900

8. 5-dehydro episterol+NADPH->24-methylenecholesterol+NADP+
Reaction: 5-dehydro episterol + NADPH -> 24-methylenecholesterol + NADP+
Location: cytosol
Enzyme or catalyst: Homologues of delta14-sterol reductase (LOC_OS02G26650.1), 7-dehydrocholesterol reductase activity (EC 1.3.1.21)
Where:
  Homologues of delta14-sterol reductase (LOC_OS02G26650.1) = any of TRITD3Av1G266990, TRITD3Bv1G261280

Genes (29): TRITD1Av1G133430, TRITD1Av1G220910, TRITD1Bv1G127810, TRITD1Bv1G218560, TRITD2Bv1G011500, TRITD2Bv1G011570, TRITD3Av1G022680, TRITD3Av1G266990, TRITD3Bv1G026510, TRITD3Bv1G212440, TRITD3Bv1G261280, TRITD3Bv1G273200, TRITD4Bv1G187740, TRITD4Bv1G191900, TRITD4Bv1G198900, TRITD4Bv1G205420, TRITD5Av1G002490, TRITD5Av1G002500, TRITD5Av1G002510, TRITD5Av1G002640, TRITD5Av1G224400, TRITD5Av1G241620, TRITD5Av1G243600, TRITD5Av1G258030, TRITD5Bv1G001780, TRITD5Bv1G001890, TRITD5Bv1G001900, TRITD5Bv1G011640, TRITD5Bv1G224050